Glutathione metabolism in Aerophototrophica crusticola

Class: Sulfur metabolism. Proteins placed by automatic annotation (unreviewed entries).

Member: gamma-glutamyltransferase (EC 2.3.2.2); glutathione gamma-glutamate hydrolase (EC 3.4.19.13). Genes: ggt (HHL28_11015, A0A858R974)
  an N-terminal (5-L-glutamyl)-[peptide] + an alpha-amino acid = 5-L-glutamyl amino acid + an N-terminal L-alpha-aminoacyl-[peptide] [RHEA:23904]
  an S-substituted glutathione + H2O = an S-substituted L-cysteinylglycine + L-glutamate [RHEA:59468]
  glutathione + H2O = L-cysteinylglycine + L-glutamate [RHEA:28807]
